Pathway: Thiamine metabolism - Bidens hawaiensis
KEGG pathway bhw00730
Organism: Bidens hawaiensis (Eukaryotes > Plants > Eudicots > Daisy family)
Genes are placed on KEGG's reference pathway by orthology. The organism may not use every step.
Only part of this genome's gene assignments is listed here.
Class: Metabolism > Metabolism of cofactors and vitamins

[Reactions]
  Thiamin monophosphate => Thiamine. Thiamin monophosphate + H2O <=> Thiamine + Orthophosphate (R02135, EC 3.1.3.100). Catalysed by thiamine phosphate phosphatase / amino-HMP aminohydrolase: 143562585.
  Thiamin diphosphate => Thiamin monophosphate. Thiamin diphosphate + H2O <=> Thiamin monophosphate + Orthophosphate (R00615, EC 3.6.1.15). Catalysed by nucleoside-triphosphatase: 143530387, 143563061.
  Thiamin diphosphate => Thiamin triphosphate. Thiamin diphosphate + ADP <=> Thiamin triphosphate + AMP (R11319, EC 2.7.4.3). Catalysed by adenylate kinase: 143529853.
  N-Formyl-4-amino-5-aminomethyl-2-methylpyrimidine => 4-Amino-5-aminomethyl-2-methylpyrimidine. N-Formyl-4-amino-5-aminomethyl-2-methylpyrimidine + H2O <=> 4-Amino-5-aminomethyl-2-methylpyrimidine + Formate (R11313, EC 3.5.1.-). Catalysed by formylaminopyrimidine deformylase / aminopyrimidine aminohydrolase: 143558420, 143615905.
  4-Amino-5-aminomethyl-2-methylpyrimidine => 4-Amino-5-hydroxymethyl-2-methylpyrimidine. 4-Amino-5-aminomethyl-2-methylpyrimidine + H2O <=> 4-Amino-5-hydroxymethyl-2-methylpyrimidine + Ammonia (R09993, EC 3.5.99.-). Catalysed by formylaminopyrimidine deformylase / aminopyrimidine aminohydrolase: 143558420, 143615905; thiamine phosphate phosphatase / amino-HMP aminohydrolase: 143562585.
